A KEGG organism pathway
Organism: Lactiplantibacillus paraplantarum (Prokaryotes > Bacteria > Bacilli > Lactiplantibacillus)
Derived from the reference map by orthology, which does not show that the pathway is active here.

[Genes]
ASU28_04345: UDP-phosphate N-acetyl-glucosaminyl transferase [K02851; EC 2.7.8.33, 2.7.8.35]

This pathway is O-Antigen repeat unit biosynthesis - Lactiplantibacillus paraplantarum.
KEGG pathway lpx00542
Class: Metabolism > Glycan biosynthesis and metabolism
